UDP-D-apiose biosynthesis

Organism: Panicum hallii var. hallii ("HAL2")
Source: Plant Reactome R-PHH-5654894; GO: UDP-D-apiose biosynthetic process (GO:0033352)

Inferred computationally, by protein orthology, from the curated rice pathway; names of forms and residue numbers follow that pathway's proteins.

Part of: Carbohydrate metabolism

Steps:

Step 1: UDP-?-D-glucuronate [cytosol]->UDP-alpha-D-apiose [cytosol]
UDP-?-D-glucuronate + H+ => UDP-alpha-D-apiose + CO2
Location: cytosol
Catalysed by: GQ55_5G004400, catalytic activity
Where:
  UDP-?-D-glucuronate = UDP-alpha-D-glucuronate(3-)

Participating genes (1): GQ55_5G004400